Pyridoxine 5'-phosphate biosynthesis in Bremerella alba

Class: Cofactor biosynthesis. Proteins placed by automatic annotation (unreviewed entries).

Sub-pathway: pyridoxine 5'-phosphate from D-erythrose 4-phosphate
Step 3 of 5: phosphoserine transaminase (EC 2.6.1.52). Genes: serC (HOV93_36590, A0A7V8V869)
  4-(phosphooxy)-L-threonine + 2-oxoglutarate = (R)-3-hydroxy-2-oxo-4-phosphooxybutanoate + L-glutamate [RHEA:16573]
  O-phospho-L-serine + 2-oxoglutarate = 3-phosphooxypyruvate + L-glutamate [RHEA:14329]
Step 5 of 5: pyridoxine 5'-phosphate synthase (EC 2.6.99.2). Genes: pdxJ (HOV93_23760, A0A7V8V592)
  3-amino-2-oxopropyl phosphate + 1-deoxy-D-xylulose 5-phosphate = pyridoxine 5'-phosphate + phosphate + 2 H2O + H(+) [RHEA:15265]
